Organism: Arabidopsis thaliana

Ligands in cell-cell communication lists:
PSY1 (Protein PSY1): listed by PlantPhoneDB; from STRING

Receptor: PSY1R
Protein name: Tyrosine-sulfated glycopeptide receptor 1